Target: USP14
Organism: Homo sapiens
Evidence: text mining, prediction, high-throughput screens or automatic expansion of pathway diagrams; not curated as such by hand
Identifier: P54578
Protein name: Ubiquitin carboxyl-terminal hydrolase 14

Text-mined or predicted regulation:
DIPK2A (Divergent protein kinase domain 2A) acts on USP14 [Sparser; PMID 34177595]
E2F4 (Transcription factor E2F4) regulates transcription of USP14 [HTRIdb, PAZAR, DoRothEA confidence D; PMID 17531812]
EGR1 (Early growth response protein 1) regulates transcription of USP14 [PAZAR, DoRothEA confidence D; PMID 20690147]
PRDM14 (PR domain zinc finger protein 14) regulates transcription of USP14 [PAZAR, DoRothEA confidence D; PMID 20953172]
ZNF263 (Zinc finger protein 263) regulates transcription of USP14 [PAZAR, DoRothEA confidence D; PMID 19887448]
Transcription factors without a cited paper, each regulates transcription of USP14: BACH1 [ReMap, DoRothEA confidence D]; CEBPA, CTCF, ETS1, FOS, FOXA1, HNF4A, RUNX1, TFAP2C, TP53 [PAZAR, DoRothEA confidence D]; E2F6, MAX [ENCODE-proximal]; STAT1 [ARACNe-GTEx, PAZAR, DoRothEA confidence D]
Phosphorylation at Ser432 by DIPK2A [Sparser; PMID 34177595]